rosmarinic acid biosynthesis II

Organism: Zea mays
Source: CornCyc table of 20230103 (computationally predicted pathway/genome database)

Identifier: PWY-5049
Pathway class: Rosmarinate Biosynthesis
Part of: superpathway of rosmarinic acid biosynthesis
Evidence in the reference record: computational

Summary (from the reference record of this pathway):
General background: Rosmarinic acid (RA) is an ester of caffeic acid and 3,4-dihydrophenyllactic acid and is widely spread in species of the Lamiaceae and Boraginaceae [PMID 12482446] but also occurs in lower plants such as ferns and hornworts [PMID 12721853]. RA biosynthesis has been first investigated in Mentha arvense and Mentha piperita [PMID 5484678] confirming the involvement of two parallel pathways for the making of rosmarinic acid. The metabolic origin for the formation of the two crucial compounds coumaroyl-CoA and 4-hydroxyphenyllactate was identified as L-phenylalanine and L-tyrosine, respectively. Further research led to the clarification of the biosynthetic route in Coleus blumei (syn. Solenostemon scutellarioides) [PMID 12482446]. About the pathway: The most experimental support for the RA biosynthesis has been obtained from species of the Lamiaceae family (Coleus blumei, Anchusa officinalis) elucidating the detailed enzymatic steps resulting in the formation of RA (rosmarinic acid biosynthesis I). However, several enzymes of this pathway possess the ability to convert different substrates with comparable efficiency indicating that the production of rosmarinic acid may also be accomplished via a pathway variant (this pathway). Two crucial steps in the RA biosynthetic route comprise the reduction of 4-hydroxyphenylpyruvate to 4-hydroxyphenyllactate (hydroxyphenylpyruvate reductase - [PMID 15284489]) and the subsequent connection of this RA intermediate with coumaroyl-CoA in a transesterification reaction catalyzed by rosmarinic acid synthase. In addition to their usual monohydroxylated substrates both enzymes convert readily the corresponding dihydroxylated substrates to 3,4-dihydroxyphenyllactic acid (DHPL) [PMID 15284489]and rosmarinic acid, respectively. The enzyme catalyzing the entry step into this potential pathway is tyrosine hydroxylase (EC 1.14.16.2) and has been purified from Portulaca grandiflora. The formation of L-3,4-dihydroxyphenylalanine (DOPA) can also be accomplished by the action of polyphenol oxidases (EC 1.10.3.1) (e.g. [PMID 7948897]). The following reaction (transamination to 3,4-dihydroxypyruvate) has been found to be occurring in animals and bacteria but remains to be validated for plants. It is not known precisely at what stage in the rosmarinic acid biosynthesis the two hydroxygroups in the 3- and 3'-position of the phenolic rings are introduced. At present the depicted pathway can not be ruled out but it is more likely that the major biogenesis of RA proceeds via the pathway described in rosmarinic acid biosynthesis I.

Reaction steps:
1. 5,6,7,8-tetrahydrobiopterin + L-tyrosine + dioxygen => L-dopa + 4a-hydroxy-L-erythro-5,6,7,8-tetrahydrobiopterin (EC 1.14.16.2; TYROSINE-3-MONOOXYGENASE-RXN)
   no enzyme is linked to this step in the database
2. L-dopa + 2-oxoglutarate <=> 3-(3,4-dihydroxyphenyl)pyruvate + L-glutamate (EC 2.6.1.49; 2.6.1.49-RXN)
   no enzyme is linked to this step in the database
3. 3-(3,4-dihydroxyphenyl)pyruvate + NAD(P)H + H+ => (R)-3-(3,4-dihydroxyphenyl)lactate + NAD(P)+ (EC 1.1.1.237; RXN-7632)
   enzyme: hydroxyphenyllactate dehydrogenase, encoded by Zm00001eb027920
4. (R)-3-(3,4-dihydroxyphenyl)lactate + (E)-caffeoyl-CoA => rosmarinate + coenzyme A (EC 2.3.1.140; RXN-7633)
   no enzyme is linked to this step in the database

Genes (1): Zm00001eb027920
